# Citrate cycle (TCA cycle) - Entomobacter blattae
KEGG pathway ebla00020
Organism: Entomobacter blattae (Prokaryotes > Bacteria > Alphaproteobacteria > Entomobacter)
The steps and any description are KEGG's general ones. This genome's genes are matched to them by orthology.
Class: Metabolism > Carbohydrate metabolism

Citrate cycle, first carbon oxidation, oxaloacetate => 2-oxoglutarate (module M00010, complete in this genome):
(1) Oxaloacetate + Acetyl-CoA <=> Citrate. Citrate + CoA <=> Acetyl-CoA + H2O + Oxaloacetate (R00351, EC 2.3.3.1). Catalysed by citrate synthase: aarA (JGUZn3_00890).
(2) Citrate <=> Isocitrate. Citrate <=> cis-Aconitate + H2O (R01325, EC 4.2.1.3). Catalysed by aconitate hydratase A / 2-methylisocitrate dehydratase: acn (JGUZn3_04640). Then: Isocitrate <=> cis-Aconitate + H2O (R01900, EC 4.2.1.3). Catalysed by aconitate hydratase A / 2-methylisocitrate dehydratase: acn. Alternatively: Citrate <=> Isocitrate (R01324, EC 4.2.1.3). Catalysed by aconitate hydratase A / 2-methylisocitrate dehydratase: acn.
(3) Isocitrate <=> 2-Oxoglutarate. Isocitrate + NAD+ <=> 2-Oxoglutarate + CO2 + NADH + H+ (R00709, EC 1.1.1.41). Catalysed by isocitrate dehydrogenase (NAD+): icd (JGUZn3_14370).

Citrate cycle (TCA cycle, Krebs cycle) (module M00009, partly present):
(1) Acetyl-CoA + Oxaloacetate <=> Citrate. Reaction R00351 (aarA), as in step 1 of module M00010.
(2) Citrate <=> Isocitrate. Reaction R01325 (acn), as in step 2 of module M00010. Then: Reaction R01900 (acn), as in step 2 of module M00010. Alternatively: Reaction R01324 (acn), as in step 2 of module M00010.
(3) Isocitrate <=> 2-Oxoglutarate. Reaction R00709 (icd), as in step 3 of module M00010.
(4) 2-Oxoglutarate + Enzyme N6-(lipoyl)lysine => [Dihydrolipoyllysine-residue succinyltransferase] S-succinyldihydrolipoyllysine. 2-Oxoglutarate + Thiamin diphosphate <=> 3-Carboxy-1-hydroxypropyl-ThPP + CO2 (R00621, EC 1.2.4.2). Catalysed by 2-oxoglutarate dehydrogenase E1 component: sucA (JGUZn3_04300). Then: 3-Carboxy-1-hydroxypropyl-ThPP + Enzyme N6-(lipoyl)lysine <=> [Dihydrolipoyllysine-residue succinyltransferase] S-succinyldihydrolipoyllysine + Thiamin diphosphate (R03316, EC 1.2.4.2). Catalysed by 2-oxoglutarate dehydrogenase E1 component: sucA. Alternatively: 2-Oxoglutarate + Enzyme N6-(lipoyl)lysine <=> [Dihydrolipoyllysine-residue succinyltransferase] S-succinyldihydrolipoyllysine + CO2 (R01700, EC 1.2.4.2). Catalysed by 2-oxoglutarate dehydrogenase E1 component: sucA.
(5) [Dihydrolipoyllysine-residue succinyltransferase] S-succinyldihydrolipoyllysine <=> Succinyl-CoA + Enzyme N6-(dihydrolipoyl)lysine. Succinyl-CoA + Enzyme N6-(dihydrolipoyl)lysine <=> CoA + [Dihydrolipoyllysine-residue succinyltransferase] S-succinyldihydrolipoyllysine (R02570, EC 2.3.1.61). Catalysed by 2-oxoglutarate dehydrogenase E2 component (dihydrolipoamide succinyltransferase): sucB (JGUZn3_04290).
(6) Enzyme N6-(dihydrolipoyl)lysine <=> Enzyme N6-(lipoyl)lysine. Enzyme N6-(dihydrolipoyl)lysine + NAD+ <=> Enzyme N6-(lipoyl)lysine + NADH + H+ (R07618, EC 1.8.1.4). Catalysed by dihydrolipoyl dehydrogenase: sthA (JGUZn3_04280).
(7) Succinyl-CoA <=> Succinate. Succinyl-CoA + Acetate <=> Acetyl-CoA + Succinate (R10343, EC 2.8.3.18). Catalysed by succinyl-CoA:acetate CoA-transferase: JGUZn3_00860.
(8) Succinate <=> Fumarate. Reaction R02164. No gene is listed for this step.
(9) Fumarate <=> (S)-Malate. Reaction R01082. No gene is listed for this step.
(10) (S)-Malate => Oxaloacetate. Reaction R00342 or R00361. No gene is listed for this step.

Modules complete in this genome:
* Citrate cycle, first carbon oxidation, oxaloacetate => 2-oxoglutarate (M00010)
